AGORA2 Sediminibacterium salmoneum NBRC 103935: Vitamin B12 metabolism
Organism: Sediminibacterium salmoneum NBRC 103935
6 reactions and 3 genes.

1. Cobinamide adenyltransferase (CBIAT), EC 2.5.1.17
   ATP + Cobinamide + H+ <-> Adenosyl cobinamide + triphosphate(5-)  (cytosol)

2. Adenosyl cobinamide kinase (ADOCBIK), EC 2.7.1.156
   Adenosyl cobinamide + ATP -> Adenosyl cobinamide phosphate + ADP + H+  (cytosol)

3. Adenosyl cobinamide phosphate guanyltransferase (ACBIPGT), EC 2.7.1.156
   Adenosyl cobinamide phosphate + GTP + H+ -> Adenosine-GDP-cobinamide + Diphosphate  (cytosol)

4. Adenosylcobalamin 5-phosphate synthase (ADOCBLS), EC 3.1.3.73
   Adenosine-GDP-cobinamide + N1-(alpha-D-ribosyl)-5,6-dimethylbenzimidazole -> Adenosylcobalamin + GMP + H+  (cytosol)
   Genes: P767_RS0109295

5. Oxygen Independent coproporphyrinogen-III oxidase (CPPPGO2), EC 1.3.99.22
   2 S-Adenosyl-L-methionine + Coproporphyrinogen III -> 2 CO2 + 2 5-Deoxyadenosine + 2 L-methionine + Protoporphyrinogen IX  (cytosol)
   Genes: P767_RS0112775

6. alpha-ribazole 5-phosphate phosphatase (RZ5PP), EC 3.1.3.-
   N1-(5-Phospho-alpha-D-ribosyl)-5,6-dimethylbenzimidazole + H2O -> phosphate + N1-(alpha-D-ribosyl)-5,6-dimethylbenzimidazole  (cytosol)
   Genes: P767_RS16625